MapMan bin: RNA biosynthesis > RNA polymerase I-dependent transcription > TFIf basal transcription factor heterodimer > large subunit
Species: Medicago truncatula
Database: MapMan bin assignment (PLAZA 5.0)
Identifier: 15.2.5.2
Parent bin: RNA biosynthesis > RNA polymerase I-dependent transcription > TFIf basal transcription factor heterodimer

Genes assigned to this bin (3):
- Medtr2g037460
- Medtr2g037880
- Medtr7g104810
